A KEGG organism pathway
Organism: Streptomyces aurantiacus (Prokaryotes > Bacteria > Actinomycetota > Streptomyces)
Genes are placed on KEGG's reference pathway by orthology. The organism may not use every step.

[Reaction sequence 1 (genes listed for only part of it)]
1. L-Lysine => Cadaverine. L-Lysine <=> Cadaverine + CO2 (R00462, EC 4.1.1.18). Catalysed by lysine decarboxylase: GCM10017557_52960.
2. Cadaverine => N-Hydroxycadaverine. Cadaverine + FADH2 + Oxygen <=> N-Hydroxycadaverine + FAD + H2O (R13598, EC 1.14.13.-). Catalysed by putrescine/cadaverine/1,3-diaminopropane N-hydroxylase: GCM10017557_52950, GCM10017557_62050.
3. N-Hydroxycadaverine => N1-Hydroxy-N1-succinylcadaverine. N-Hydroxycadaverine + Succinyl-CoA <=> N1-Hydroxy-N1-succinylcadaverine + CoA (R13599, EC 2.3.1.-). Catalysed by hydroxycadaverine acyltransferase: GCM10017557_52940.
4. N1-Hydroxy-N1-succinylcadaverine => Desferrioxamine G1. 3 N1-Hydroxy-N1-succinylcadaverine + ATP <=> Desferrioxamine G1 + Diphosphate + AMP + H2O (R13601, EC 6.3.2.-). Catalysed by desferrioxamine E synthetase: GCM10017557_52930.
5. Desferrioxamine G1 => Desferrioxamine E. Desferrioxamine G1 + ATP <=> Desferrioxamine E + Diphosphate + AMP (R13602, EC 2.3.1.-). Catalysed by desferrioxamine E synthetase: GCM10017557_52930.
6. From the product of step 2: N-Hydroxycadaverine => N-Hydroxy-N-acetylcadaverine. N-Hydroxycadaverine + Acetyl-CoA <=> N-Hydroxy-N-acetylcadaverine + CoA (R13600). Catalysed by hydroxycadaverine acyltransferase: GCM10017557_52940.
7. N-Hydroxy-N-acetylcadaverine + N1-Hydroxy-N1-succinylcadaverine => Deferoxamine. Reaction R13603. No gene is listed for this step.

[Further reactions]
- Links L-Aspartate 4-semialdehyde and L-2,4-Diaminobutanoate. L-Glutamate + L-Aspartate 4-semialdehyde <=> 2-Oxoglutarate + L-2,4-Diaminobutanoate (R06977, EC 2.6.1.76). Catalysed by diaminobutyrate-2-oxoglutarate transaminase: ectB (GCM10017557_63900).
- Links L-2,4-Diaminobutanoate and 1,3-Diaminopropane. L-2,4-Diaminobutanoate <=> 1,3-Diaminopropane + CO2 (R07650, EC 4.1.1.86). Catalysed by L-2,4-diaminobutyrate decarboxylase: GCM10017557_52960.

The pathway described above: Biosynthesis of various siderophores - Streptomyces aurantiacus
KEGG pathway sgm00975
Class: Metabolism > Biosynthesis of other secondary metabolites

[Modules complete in this genome]
- Deferoxamine biosynthesis, lysine => deferoxamine E/B (M01053)
